Gluconeogenesis in Pseudovibrio exalbescens

Class: Carbohydrate biosynthesis. Proteins placed by automatic annotation (unreviewed entries).

Member: glucose-6-phosphate isomerase (EC 5.3.1.9). Genes: pgi (A3843_03140, A0A1U7JKR7)
  alpha-D-glucose 6-phosphate = beta-D-fructose 6-phosphate [RHEA:11816]
Member: triose-phosphate isomerase (EC 5.3.1.1). Genes: tpiA (A3843_01465, A0A1U7JMA1)
  D-glyceraldehyde 3-phosphate = dihydroxyacetone phosphate [RHEA:18585]
Member: phosphoenolpyruvate carboxykinase (ATP) (EC 4.1.1.49). Genes: pckA (A3843_08320, A0A1U7JI07)
  oxaloacetate + ATP = phosphoenolpyruvate + ADP + CO2 [RHEA:18617]
Member: pyruvate carboxylase (EC 6.4.1.1). Genes: A3843_10145 (A0A1U7JGU6)
  hydrogencarbonate + pyruvate + ATP = oxaloacetate + ADP + phosphate + H(+) [RHEA:20844]
